# Lipid metabolism > fatty acid biosynthesis > plastidial fatty acid synthase (ptFAS) system > termination of fatty acid chains > palmitoyl-ACP thioesterase (FATB)

Organism: Dioscorea dumetorum
Source: MapMan bin assignment (PLAZA 5.0)

Genes assigned to this bin (4):
- DDU556G0616
- DDU619G0009
- DDU617G0007
- DDU521G0382

Identifier: 5.1.4.7.2
Parent bin: Lipid metabolism > fatty acid biosynthesis > plastidial fatty acid synthase (ptFAS) system > termination of fatty acid chains
